Pathway: Steroid degradation - Cupriavidus oxalaticus
KEGG pathway cox00984
Organism: Cupriavidus oxalaticus (Prokaryotes > Bacteria > Betaproteobacteria > Cupriavidus)
Projected from a reference pathway through KEGG orthologs, so not all of it need apply to this organism.
Class: Metabolism > Xenobiotics biodegradation and metabolism

Reactions
Cholesterol => Cholest-4-en-3-one. Cholesterol + Oxygen <=> Cholest-4-en-3-one + Hydrogen peroxide (R01459, EC 1.1.3.6). Catalysed by cholesterol oxidase: E0W60_18850.
Androstenedione => Androsta-1,4-diene-3,17-dione. Androstenedione + Acceptor <=> Androsta-1,4-diene-3,17-dione + Reduced acceptor (R09884, EC 1.3.99.4). Catalysed by 3-oxosteroid 1-dehydrogenase: E0W60_08140.
Androsta-1,4-diene-3,17-dione => 9alpha-Hydroxyandrosta-1,4-diene-3,17-dione. Androsta-1,4-diene-3,17-dione + 2 Reduced ferredoxin + 2 H+ + Oxygen <=> 9alpha-Hydroxyandrosta-1,4-diene-3,17-dione + 2 Oxidized ferredoxin + H2O (R09860, EC 1.14.15.30). Catalysed by 3-ketosteroid 9alpha-monooxygenase subunit A: E0W60_08305; 3-ketosteroid 9alpha-monooxygenase subunit B: E0W60_08160.
3-Hydroxy-9,10-secoandrosta-1,3,5(10)-triene-9,17-dione => 3,4-Dihydroxy-9,10-secoandrosta-1,3,5(10)-triene-9,17-dione. 3-Hydroxy-9,10-secoandrosta-1,3,5(10)-triene-9,17-dione + Reduced FMN + Oxygen <=> 3,4-Dihydroxy-9,10-secoandrosta-1,3,5(10)-triene-9,17-dione + FMN + H2O (R09819, EC 1.14.14.12). Catalysed by 3-hydroxy-9,10-secoandrosta-1,3,5(10)-triene-9,17-dione monooxygenase: E0W60_08135.
3,4-Dihydroxy-9,10-secoandrosta-1,3,5(10)-triene-9,17-dione => 3-Hydroxy-5,9,17-trioxo-4,5:9,10-disecoandrosta-1(10),2-dien-4-oate. 3,4-Dihydroxy-9,10-secoandrosta-1,3,5(10)-triene-9,17-dione + Oxygen <=> 3-Hydroxy-5,9,17-trioxo-4,5:9,10-disecoandrosta-1(10),2-dien-4-oate (R04597, EC 1.13.11.25). Catalysed by 3,4-dihydroxy-9,10-secoandrosta-1,3,5(10)-triene-9,17-dione 4,5-dioxygenase: E0W60_08215.
3-Hydroxy-5,9,17-trioxo-4,5:9,10-disecoandrosta-1(10),2-dien-4-oate => 3-[(3aS,4S,7aS)-7a-Methyl-1,5-dioxo-octahydro-1H-inden-4-yl]propanoate. 3-Hydroxy-5,9,17-trioxo-4,5:9,10-disecoandrosta-1(10),2-dien-4-oate + H2O <=> 3-[(3aS,4S,7aS)-7a-Methyl-1,5-dioxo-octahydro-1H-inden-4-yl]propanoate + (2Z,4Z)-2-Hydroxyhexa-2,4-dienoate (R09883, EC 3.7.1.17). Catalysed by 4,5:9,10-diseco-3-hydroxy-5,9,17-trioxoandrosta-1(10),2-diene-4-oate hydrolase: E0W60_08040.
3-[(3aS,4S,7aS)-7a-Methyl-1,5-dioxo-octahydro-1H-inden-4-yl]propanoate => 3-[(3aS,4S,7aS)-7a-Methyl-1,5-dioxo-octahydro-1H-inden-4-yl]propanoyl-CoA. ATP + 3-[(3aS,4S,7aS)-7a-Methyl-1,5-dioxo-octahydro-1H-inden-4-yl]propanoate + CoA <=> AMP + Diphosphate + 3-[(3aS,4S,7aS)-7a-Methyl-1,5-dioxo-octahydro-1H-inden-4-yl]propanoyl-CoA (R10769, EC 6.2.1.41). Catalysed by HIP---CoA ligase: E0W60_08165.
Testosterone => Androstenedione. Testosterone + NAD+ <=> Androstenedione + NADH + H+ (R01836, EC 1.1.1.51). Catalysed by 3(or 17)beta-hydroxysteroid dehydrogenase: E0W60_08190, E0W60_08155.
Testosterone => Androstenedione. Testosterone + NADP+ <=> Androstenedione + NADPH + H+ (R01838, EC 1.1.1.51). Catalysed by 3(or 17)beta-hydroxysteroid dehydrogenase: E0W60_08190, E0W60_08155.
Epiandrosterone => 5alpha-Androstane-3,17-dione. Epiandrosterone + NAD+ <=> 5alpha-Androstane-3,17-dione + NADH + H+ (R09956, EC 1.1.1.51). Catalysed by 3(or 17)beta-hydroxysteroid dehydrogenase: E0W60_08190, E0W60_08155.
5alpha-Androstane-3,17-dione => Androstenedione. 5alpha-Androstane-3,17-dione + Acceptor <=> Androstenedione + Reduced acceptor (R01834, EC 1.3.99.5). Catalysed by 3-oxo-5alpha-steroid 4-dehydrogenase: E0W60_08150.
Dehydroepiandrosterone => 5-Androstene-3,17-dione. Dehydroepiandrosterone + NAD+ <=> 5-Androstene-3,17-dione + NADH + H+ (R09957, EC 1.1.1.51). Catalysed by 3(or 17)beta-hydroxysteroid dehydrogenase: E0W60_08190, E0W60_08155.
5-Androstene-3,17-dione <=> Androstenedione (R09955, EC 5.3.3.1). Catalysed by steroid Delta-isomerase: E0W60_08050.
